A KEGG organism pathway
Organism: Crotalus tigris (Tiger rattlesnake) (Eukaryotes > Animals > Reptiles > Squamata)
Projected from a reference pathway through KEGG orthologs, so not all of it need apply to this organism.

Reaction sequence 1:
Step 1: (6Z,9Z,12Z,15Z,18Z,21Z)-Tetracosahexaenoyl-CoA => (2E,6Z,9Z,12Z,15Z,18Z,21Z)-Tetracosaheptaenoyl-CoA. (6Z,9Z,12Z,15Z,18Z,21Z)-Tetracosahexaenoyl-CoA + Oxygen <=> (2E,6Z,9Z,12Z,15Z,18Z,21Z)-Tetracosaheptaenoyl-CoA + Hydrogen peroxide (R07934, EC 1.3.3.6). Catalysed by acyl-CoA oxidase: ACOX1 (120301174), ACOX3 (120304864).
Step 2: (2E,6Z,9Z,12Z,15Z,18Z,21Z)-Tetracosaheptaenoyl-CoA => (3R,6Z,9Z,12Z,15Z,18Z,21Z)-3-Hydroxytetracosahexaenoyl-CoA. (3R,6Z,9Z,12Z,15Z,18Z,21Z)-3-Hydroxytetracosahexaenoyl-CoA <=> (2E,6Z,9Z,12Z,15Z,18Z,21Z)-Tetracosaheptaenoyl-CoA + H2O (R07935, EC 4.2.1.119). Catalysed by (3R)-3-hydroxyacyl-CoA dehydrogenase / 3a,7a,12a-trihydroxy-5b-cholest-24-enoyl-CoA hydratase / enoyl-CoA hydratase 2: HSD17B4 (120316078).
Step 3: (3R,6Z,9Z,12Z,15Z,18Z,21Z)-3-Hydroxytetracosahexaenoyl-CoA => (6Z,9Z,12Z,15Z,18Z,21Z)-3-Oxotetracosahexaenoyl-CoA. (3R,6Z,9Z,12Z,15Z,18Z,21Z)-3-Hydroxytetracosahexaenoyl-CoA + NAD+ <=> (6Z,9Z,12Z,15Z,18Z,21Z)-3-Oxotetracosahexaenoyl-CoA + NADH + H+ (R07936, EC 1.1.1.-). Catalysed by (3R)-3-hydroxyacyl-CoA dehydrogenase / 3a,7a,12a-trihydroxy-5b-cholest-24-enoyl-CoA hydratase / enoyl-CoA hydratase 2: HSD17B4.
Step 4: (6Z,9Z,12Z,15Z,18Z,21Z)-3-Oxotetracosahexaenoyl-CoA => (4Z,7Z,10Z,13Z,16Z,19Z)-Docosahexaenoyl-CoA. (4Z,7Z,10Z,13Z,16Z,19Z)-Docosahexaenoyl-CoA + Acetyl-CoA <=> CoA + (6Z,9Z,12Z,15Z,18Z,21Z)-3-Oxotetracosahexaenoyl-CoA (R07937, EC 2.3.1.16, 2.3.1.176). Catalysed by acetyl-CoA acyltransferase 1: ACAA1 (120313610); sterol carrier protein 2: SCP2 (120297296).
Step 5: New starting compound: (6Z,9Z,12Z,15Z,18Z)-Tetracosapentaenoyl-CoA => (2E,6Z,9Z,12Z,15Z,18Z)-Tetracosahexaenoyl-CoA. (6Z,9Z,12Z,15Z,18Z)-Tetracosapentaenoyl-CoA + Oxygen <=> (2E,6Z,9Z,12Z,15Z,18Z)-Tetracosahexaenoyl-CoA + Hydrogen peroxide (R07950, EC 1.3.3.6). Catalysed by acyl-CoA oxidase: ACOX1, ACOX3.
Step 6: (2E,6Z,9Z,12Z,15Z,18Z)-Tetracosahexaenoyl-CoA => (3R,6Z,9Z,12Z,15Z,18Z)-3-Hydroxytetracosapentaenoyl-CoA. (3R,6Z,9Z,12Z,15Z,18Z)-3-Hydroxytetracosapentaenoyl-CoA <=> (2E,6Z,9Z,12Z,15Z,18Z)-Tetracosahexaenoyl-CoA + H2O (R07951, EC 4.2.1.119). Catalysed by (3R)-3-hydroxyacyl-CoA dehydrogenase / 3a,7a,12a-trihydroxy-5b-cholest-24-enoyl-CoA hydratase / enoyl-CoA hydratase 2: HSD17B4.
Step 7: (3R,6Z,9Z,12Z,15Z,18Z)-3-Hydroxytetracosapentaenoyl-CoA => (6Z,9Z,12Z,15Z,18Z)-3-Oxotetracosapentaenoyl-CoA. (3R,6Z,9Z,12Z,15Z,18Z)-3-Hydroxytetracosapentaenoyl-CoA + NAD+ <=> (6Z,9Z,12Z,15Z,18Z)-3-Oxotetracosapentaenoyl-CoA + NADH + H+ (R07952, EC 1.1.1.-). Catalysed by (3R)-3-hydroxyacyl-CoA dehydrogenase / 3a,7a,12a-trihydroxy-5b-cholest-24-enoyl-CoA hydratase / enoyl-CoA hydratase 2: HSD17B4.
Step 8: (6Z,9Z,12Z,15Z,18Z)-3-Oxotetracosapentaenoyl-CoA => (4Z,7Z,10Z,13Z,16Z)-Docosapentaenoyl-CoA. (4Z,7Z,10Z,13Z,16Z)-Docosapentaenoyl-CoA + Acetyl-CoA <=> CoA + (6Z,9Z,12Z,15Z,18Z)-3-Oxotetracosapentaenoyl-CoA (R07953, EC 2.3.1.16, 2.3.1.176). Catalysed by acetyl-CoA acyltransferase 1: ACAA1; sterol carrier protein 2: SCP2.

Further reactions:
(4Z,7Z,10Z,13Z,16Z,19Z)-Docosahexaenoyl-CoA => (4Z,7Z,10Z,13Z,16Z,19Z)-Docosahexaenoic acid. (4Z,7Z,10Z,13Z,16Z,19Z)-Docosahexaenoyl-CoA + H2O <=> CoA + (4Z,7Z,10Z,13Z,16Z,19Z)-Docosahexaenoic acid (R08180, EC 3.1.2.2). Catalysed by acyl-coenzyme A thioesterase 1/2/4: 120299269, 120302447, 120302498.
Palmitoyl-CoA => Hexadecanoic acid. Palmitoyl-CoA + H2O <=> CoA + Hexadecanoic acid (R01274, EC 3.1.2.2). Catalysed by acyl-coenzyme A thioesterase 1/2/4: 120299269, 120302447, 120302498; acyl-coenzyme A thioesterase 7: ACOT7 (120318977).
Palmitoyl-CoA => 3-Oxostearoyl-CoA + CO2 + CoA. Malonyl-CoA + Palmitoyl-CoA <=> 3-Oxostearoyl-CoA + CoA + CO2 (R07758, EC 2.3.1.199). Catalysed by elongation of very long chain fatty acids protein 6: ELOVL6 (120305919).
3-Oxostearoyl-CoA + NADPH + H+ => NADP+ + 3-Hydroxyoctadecanoyl-CoA. 3-Oxostearoyl-CoA + NADPH + H+ <=> 3-Hydroxyoctadecanoyl-CoA + NADP+ (R07759, EC 1.1.1.330). Catalysed by 17beta-estradiol 17-dehydrogenase / very-long-chain 3-oxoacyl-CoA reductase: HSD17B12 (120307965).
3-Hydroxyoctadecanoyl-CoA => (2E)-Octadecenoyl-CoA. 3-Hydroxyoctadecanoyl-CoA <=> (2E)-Octadecenoyl-CoA + H2O (R07760, EC 4.2.1.134). Catalysed by very-long-chain (3R)-3-hydroxyacyl-CoA dehydratase: HACD1 (120302668), HACD2 (120311906), HACD4 (120314212), HACD3 (120316493), 120317502.
NADPH + H+ + (2E)-Octadecenoyl-CoA => Stearoyl-CoA. (2E)-Octadecenoyl-CoA + NADPH + H+ <=> Stearoyl-CoA + NADP+ (R07761, EC 1.3.1.93). Catalysed by very-long-chain enoyl-CoA reductase: 120306469, TECR (120310605).
Stearoyl-CoA => Oleoyl-CoA. Stearoyl-CoA + 2 Ferrocytochrome b5 + Oxygen + 2 H+ <=> Oleoyl-CoA + 2 Ferricytochrome b5 + 2 H2O (R02222, EC 1.14.19.1). Catalysed by stearoyl-CoA desaturase (Delta-9 desaturase): SCD (120308923), SCD5 (120311412).
Oleoyl-CoA => (9Z)-Octadecenoic acid. Oleoyl-CoA + H2O <=> CoA + (9Z)-Octadecenoic acid (R08176, EC 3.1.2.2). Catalysed by acyl-coenzyme A thioesterase 1/2/4: 120299269, 120302447, 120302498; acyl-coenzyme A thioesterase 7: ACOT7.
Linoleoyl-CoA => gamma-Linolenoyl-CoA. Linoleoyl-CoA + 2 Ferrocytochrome b5 + Oxygen + 2 H+ <=> gamma-Linolenoyl-CoA + 2 Ferricytochrome b5 + 2 H2O (R03814, EC 1.14.19.3). Catalysed by acyl-CoA 6-desaturase (Delta-6 desaturase): 120312451.
gamma-Linolenoyl-CoA => (6Z,9Z,12Z)-Octadecatrienoic acid. gamma-Linolenoyl-CoA + H2O <=> CoA + (6Z,9Z,12Z)-Octadecatrienoic acid (R08181, EC 3.1.2.2). Catalysed by acyl-coenzyme A thioesterase 1/2/4: 120299269, 120302447, 120302498; acyl-coenzyme A thioesterase 7: ACOT7.
Linoleoyl-CoA => Linoleate. Linoleoyl-CoA + H2O <=> CoA + Linoleate (R08177, EC 3.1.2.2). Catalysed by acyl-coenzyme A thioesterase 1/2/4: 120299269, 120302447, 120302498; acyl-coenzyme A thioesterase 7: ACOT7.
(9Z,12Z,15Z)-Octadecatrienoyl-CoA => (6Z,9Z,12Z,15Z)-Octadecatetraenoyl-CoA. (9Z,12Z,15Z)-Octadecatrienoyl-CoA + 2 Ferrocytochrome b5 + Oxygen + 2 H+ <=> (6Z,9Z,12Z,15Z)-Octadecatetraenoyl-CoA + 2 Ferricytochrome b5 + 2 H2O (R07933, EC 1.14.19.3). Catalysed by acyl-CoA 6-desaturase (Delta-6 desaturase): 120312451.
(9Z,12Z,15Z)-Octadecatrienoyl-CoA => (9Z,12Z,15Z)-Octadecatrienoic acid. (9Z,12Z,15Z)-Octadecatrienoyl-CoA + H2O <=> CoA + (9Z,12Z,15Z)-Octadecatrienoic acid (R08178, EC 3.1.2.2). Catalysed by acyl-coenzyme A thioesterase 1/2/4: 120299269, 120302447, 120302498; acyl-coenzyme A thioesterase 7: ACOT7.
Oleoyl-CoA => (6Z,9Z)-Octadecadienoyl-CoA. Oleoyl-CoA + 2 Ferrocytochrome b5 + Oxygen + 2 H+ <=> (6Z,9Z)-Octadecadienoyl-CoA + 2 Ferricytochrome b5 + 2 H2O (R12167, EC 1.14.19.3). Catalysed by acyl-CoA 6-desaturase (Delta-6 desaturase): 120312451.
Stearoyl-CoA => Octadecanoic acid. Stearoyl-CoA + H2O <=> CoA + Octadecanoic acid (R08174, EC 3.1.2.2). Catalysed by acyl-coenzyme A thioesterase 1/2/4: 120299269, 120302447, 120302498; acyl-coenzyme A thioesterase 7: ACOT7.
Eicosanoyl-CoA => Icosanoic acid. Eicosanoyl-CoA + H2O <=> CoA + Icosanoic acid (R08175, EC 3.1.2.2). Catalysed by acyl-coenzyme A thioesterase 1/2/4: 120299269, 120302447, 120302498.
(9Z,12Z,15Z,18Z,21Z)-Tetracosapentaenoyl-CoA => (6Z,9Z,12Z,15Z,18Z,21Z)-Tetracosahexaenoyl-CoA. (9Z,12Z,15Z,18Z,21Z)-Tetracosapentaenoyl-CoA + 2 Ferrocytochrome b5 + Oxygen + 2 H+ <=> (6Z,9Z,12Z,15Z,18Z,21Z)-Tetracosahexaenoyl-CoA + 2 Ferricytochrome b5 + 2 H2O (R11110, EC 1.14.19.3). Catalysed by acyl-CoA 6-desaturase (Delta-6 desaturase): 120312451.
(9Z,12Z,15Z,18Z)-Tetracosatetraenoyl-CoA => (6Z,9Z,12Z,15Z,18Z)-Tetracosapentaenoyl-CoA. (9Z,12Z,15Z,18Z)-Tetracosatetraenoyl-CoA + 2 Ferrocytochrome b5 + Oxygen + 2 H+ <=> (6Z,9Z,12Z,15Z,18Z)-Tetracosapentaenoyl-CoA + 2 Ferricytochrome b5 + 2 H2O (R11111, EC 1.14.19.3). Catalysed by acyl-CoA 6-desaturase (Delta-6 desaturase): 120312451.
Icosenoyl-CoA => (8Z,11Z)-Icosadienoyl-CoA. Icosenoyl-CoA + 2 Ferrocytochrome b5 + Oxygen + 2 H+ <=> (8Z,11Z)-Icosadienoyl-CoA + 2 Ferricytochrome b5 + 2 H2O (R12168, EC 1.14.19.3). Catalysed by acyl-CoA 6-desaturase (Delta-6 desaturase): 120312451.
(8Z,11Z)-Icosadienoyl-CoA => (5Z,8Z,11Z)-Icosatrienoyl-CoA. (8Z,11Z)-Icosadienoyl-CoA + 2 Ferrocytochrome b5 + Oxygen + 2 H+ <=> (5Z,8Z,11Z)-Icosatrienoyl-CoA + 2 Ferricytochrome b5 + 2 H2O (R12169, EC 1.14.19.44). Catalysed by acyl-CoA (8-3)-desaturase (Delta-5 desaturase): 120312436, 120312437, 120312438, 120312441, 120312442, 120312443, 120312444, 120312445, 120312447, 120312448, 120312449.
(11Z,14Z,17Z)-Icosatrienoyl-CoA => (8Z,11Z,14Z,17Z)-Icosatetraenoyl-CoA. (11Z,14Z,17Z)-Icosatrienoyl-CoA + 2 Ferrocytochrome b5 + Oxygen + 2 H+ <=> (8Z,11Z,14Z,17Z)-Icosatetraenoyl-CoA + 2 Ferricytochrome b5 + 2 H2O (R12170, EC 1.14.19.3). Catalysed by acyl-CoA 6-desaturase (Delta-6 desaturase): 120312451.
(8Z,11Z,14Z,17Z)-Icosatetraenoyl-CoA => (5Z,8Z,11Z,14Z,17Z)-Icosapentaenoyl-CoA. (8Z,11Z,14Z,17Z)-Icosatetraenoyl-CoA + 2 Ferrocytochrome b5 + Oxygen + 2 H+ <=> (5Z,8Z,11Z,14Z,17Z)-Icosapentaenoyl-CoA + 2 Ferricytochrome b5 + 2 H2O (R11060, EC 1.14.19.44). Catalysed by acyl-CoA (8-3)-desaturase (Delta-5 desaturase): 120312436, 120312437, 120312438, 120312441, 120312442, 120312443, 120312444, 120312445, 120312447, 120312448, 120312449.
(5Z,8Z,11Z,14Z,17Z)-Icosapentaenoyl-CoA => (5Z,8Z,11Z,14Z,17Z)-Icosapentaenoic acid. (5Z,8Z,11Z,14Z,17Z)-Icosapentaenoyl-CoA + H2O <=> CoA + (5Z,8Z,11Z,14Z,17Z)-Icosapentaenoic acid (R08179, EC 3.1.2.2). Catalysed by acyl-coenzyme A thioesterase 1/2/4: 120299269, 120302447, 120302498.
(11Z,14Z)-Icosadienoyl-CoA => 8,11,14-Eicosatrienoyl-CoA. (11Z,14Z)-Icosadienoyl-CoA + 2 Ferrocytochrome b5 + Oxygen + 2 H+ <=> 8,11,14-Eicosatrienoyl-CoA + 2 Ferricytochrome b5 + 2 H2O (R12171, EC 1.14.19.3). Catalysed by acyl-CoA 6-desaturase (Delta-6 desaturase): 120312451.
8,11,14-Eicosatrienoyl-CoA => Dihomo-gamma-linolenate. 8,11,14-Eicosatrienoyl-CoA + H2O <=> CoA + Dihomo-gamma-linolenate (R08182, EC 3.1.2.2). Catalysed by acyl-coenzyme A thioesterase 1/2/4: 120299269, 120302447, 120302498.
8,11,14-Eicosatrienoyl-CoA => Arachidonyl-CoA. 8,11,14-Eicosatrienoyl-CoA + 2 Ferrocytochrome b5 + Oxygen + 2 H+ <=> Arachidonyl-CoA + 2 Ferricytochrome b5 + 2 H2O (R11059, EC 1.14.19.44). Catalysed by acyl-CoA (8-3)-desaturase (Delta-5 desaturase): 120312436, 120312437, 120312438, 120312441, 120312442, 120312443, 120312444, 120312445, 120312447, 120312448, 120312449.
Arachidonyl-CoA => Arachidonate. Arachidonyl-CoA + H2O <=> CoA + Arachidonate (R08183, EC 3.1.2.2). Catalysed by acyl-coenzyme A thioesterase 1/2/4: 120299269, 120302447, 120302498.
Palmitoyl-CoA => Sapienoyl-CoA. Palmitoyl-CoA + 2 Ferrocytochrome b5 + Oxygen + 2 H+ <=> Sapienoyl-CoA + 2 Ferricytochrome b5 + 2 H2O (R12172, EC 1.14.19.3). Catalysed by acyl-CoA 6-desaturase (Delta-6 desaturase): 120312451.
Palmitoyl-CoA => Palmitoleoyl-CoA. Palmitoyl-CoA + 2 Ferrocytochrome b5 + Oxygen + 2 H+ <=> Palmitoleoyl-CoA + 2 Ferricytochrome b5 + 2 H2O (R12173, EC 1.14.19.1). Catalysed by stearoyl-CoA desaturase (Delta-9 desaturase): SCD, SCD5.

Other genes on the map:
120308320: acyl-coenzyme A amino acid N-acyltransferase 2-like isoform X1 [K00659; EC 2.3.1.65, 3.1.2.27, 3.1.2.2]
120308321: acyl-coenzyme A amino acid N-acyltransferase 1-like isoform X1 [K00659; EC 2.3.1.65, 3.1.2.27, 3.1.2.2]
120308323: acyl-coenzyme A amino acid N-acyltransferase 2-like isoform X1 [K00659; EC 2.3.1.65, 3.1.2.27, 3.1.2.2]
ELOVL2 (120310780): elongation of very long chain fatty acids protein 2 [K10205; EC 2.3.1.199]
ELOVL5 (120297561): elongation of very long chain fatty acids protein 5 [K10244; EC 2.3.1.199]
ELOVL1 (120299028): elongation of very long chain fatty acids protein 1 [K10247; EC 2.3.1.199]
ELOVL4 (120318927): elongation of very long chain fatty acids protein 4 [K10249; EC 2.3.1.199]
ELOVL7 (120297500): elongation of very long chain fatty acids protein 7 [K10250; EC 2.3.1.199]

This pathway is Biosynthesis of unsaturated fatty acids - Crotalus tigris (Tiger rattlesnake).
KEGG pathway ctig01040
Class: Metabolism > Lipid metabolism

Modules complete in this genome:
Fatty acid elongation in endoplasmic reticulum (M00415)
beta-Oxidation, peroxisome, VLCFA (M00861)
